Regulon: Prupe.2G264900 targets
Species: Prunus persica
Database: PlantRegMap
Method: promoter scan with the factor's binding motif, no further support

Genes with the motif in their promoter (252):
Prupe.1G010400, Prupe.1G018300, Prupe.1G075900, Prupe.1G086200, Prupe.1G086700, Prupe.1G102500, Prupe.1G107700, Prupe.1G143300, Prupe.1G150700, Prupe.1G179100, Prupe.1G181800, Prupe.1G187700, Prupe.1G192900, Prupe.1G195500, Prupe.1G200200, Prupe.1G204700, Prupe.1G204800, Prupe.1G205700, Prupe.1G206800, Prupe.1G228100, Prupe.1G232000, Prupe.1G236100, Prupe.1G249300, Prupe.1G250900, Prupe.1G254300,
Prupe.1G255700, Prupe.1G285900, Prupe.1G294600, Prupe.1G294700, Prupe.1G298500, Prupe.1G299400, Prupe.1G312500, Prupe.1G329900, Prupe.1G336000, Prupe.1G336900, Prupe.1G337900, Prupe.1G339600, Prupe.1G374900, Prupe.1G393500, Prupe.1G399600, Prupe.1G411900, Prupe.1G418300, Prupe.1G428600, Prupe.1G452100, Prupe.1G476000, Prupe.1G484900, Prupe.1G491800, Prupe.1G503300, Prupe.1G517700, Prupe.1G535700,
Prupe.1G540800, Prupe.1G550700, Prupe.1G554600, Prupe.1G570600, Prupe.2G024800, Prupe.2G045800, Prupe.2G051100, Prupe.2G053500, Prupe.2G053600, Prupe.2G066000, Prupe.2G068500, Prupe.2G072200, Prupe.2G075900, Prupe.2G089800, Prupe.2G100200, Prupe.2G101400, Prupe.2G103100, Prupe.2G106000, Prupe.2G114900, Prupe.2G118500, Prupe.2G119300, Prupe.2G121400, Prupe.2G149400, Prupe.2G161800, Prupe.2G169400,
Prupe.2G192300, Prupe.2G194300, Prupe.2G243400, Prupe.2G243500, Prupe.2G245300, Prupe.2G265600, Prupe.2G270200, Prupe.2G296400, Prupe.2G299500, Prupe.2G300900, Prupe.2G305100, Prupe.2G307400, Prupe.2G313100, Prupe.2G315200, Prupe.2G324200, Prupe.3G010200, Prupe.3G042900, Prupe.3G051300, Prupe.3G076600, Prupe.3G076700, Prupe.3G125900, Prupe.3G126300, Prupe.3G131000, Prupe.3G135400, Prupe.3G138700,
Prupe.3G142600, Prupe.3G145600, Prupe.3G166100, Prupe.3G183500, Prupe.3G185500, Prupe.3G188400, Prupe.3G228500, Prupe.3G235900, Prupe.3G257600, Prupe.3G263600, Prupe.3G263700, Prupe.3G265300, Prupe.3G274000, Prupe.3G309000, Prupe.3G310100, Prupe.3G311400, Prupe.4G005300, Prupe.4G007100, Prupe.4G053100, Prupe.4G053700, Prupe.4G067600, Prupe.4G075500, Prupe.4G120500, Prupe.4G121800, Prupe.4G123700,
Prupe.4G126500, Prupe.4G135500, Prupe.4G152400, Prupe.4G181800, Prupe.4G182000, Prupe.4G182200, Prupe.4G188600, Prupe.4G209000, Prupe.4G220800, Prupe.4G228600, Prupe.4G235000, Prupe.4G242300, Prupe.4G262900, Prupe.4G263200, Prupe.4G265700, Prupe.4G274200, Prupe.4G286300, Prupe.4G286700, Prupe.5G011800, Prupe.5G024400, Prupe.5G041500, Prupe.5G044300, Prupe.5G062200, Prupe.5G065700, Prupe.5G074600,
Prupe.5G119600, Prupe.5G151400, Prupe.5G152000, Prupe.5G155800, Prupe.5G156700, Prupe.5G164500, Prupe.5G185300, Prupe.5G192800, Prupe.5G211400, Prupe.6G017200, Prupe.6G030200, Prupe.6G038800, Prupe.6G047100, Prupe.6G055500, Prupe.6G075000, Prupe.6G078600, Prupe.6G087500, Prupe.6G088100, Prupe.6G091700, Prupe.6G098600, Prupe.6G099500, Prupe.6G105300, Prupe.6G138100, Prupe.6G145500, Prupe.6G151000,
Prupe.6G158100, Prupe.6G197600, Prupe.6G240600, Prupe.6G252700, Prupe.6G252800, Prupe.6G254600, Prupe.6G259400, Prupe.6G259700, Prupe.6G291000, Prupe.6G296200, Prupe.6G297000, Prupe.6G308700, Prupe.6G324300, Prupe.6G339100, Prupe.6G339200, Prupe.6G342300, Prupe.6G351400, Prupe.6G352400, Prupe.7G007500, Prupe.7G009500, Prupe.7G012000, Prupe.7G013600, Prupe.7G026800, Prupe.7G028100, Prupe.7G029900,
Prupe.7G031900, Prupe.7G036000, Prupe.7G041400, Prupe.7G043800, Prupe.7G063200, Prupe.7G063400, Prupe.7G078600, Prupe.7G092500, Prupe.7G106500, Prupe.7G112100, Prupe.7G129900, Prupe.7G136300, Prupe.7G147000, Prupe.7G149300, Prupe.7G157100, Prupe.7G165500, Prupe.7G165600, Prupe.7G181500, Prupe.7G205400, Prupe.7G224500, Prupe.7G225400, Prupe.7G227600, Prupe.7G228300, Prupe.7G228800, Prupe.7G237200,
Prupe.7G246300, Prupe.7G252600, Prupe.8G003100, Prupe.8G014300, Prupe.8G033500, Prupe.8G037700, Prupe.8G038700, Prupe.8G049600, Prupe.8G056100, Prupe.8G062600, Prupe.8G066000, Prupe.8G066600, Prupe.8G069200, Prupe.8G074500, Prupe.8G076200, Prupe.8G083200, Prupe.8G089100, Prupe.8G121600, Prupe.8G132300, Prupe.8G149300, Prupe.8G169600, Prupe.8G178900, Prupe.8G217400, Prupe.8G237200, Prupe.8G245000,
Prupe.8G250300, Prupe.8G251100
